One subsystem of AGORA2 Brevibacterium linens BL2, a genome-scale metabolic model of Brevibacterium linens BL2, version 2.01: 3 reactions and 6 genes.

- 2 H+ + 2 superoxide => Hydrogen peroxide + O2 in the cytosol. Superoxide Dismutase (EC 1.15.1.1), encoded by g.878.peg.107.
- Hydrogen peroxide + Reduced thioredoxin => 2 H2O + Oxidized thioredoxin in the cytosol. hydrogen peroxide reductase (thioredoxin) (EC 1.11.1.7), encoded by g.878.peg.341 or g.878.peg.671 or g.878.peg.3490.
- 2 Hydrogen peroxide => 2 H2O + O2 in the cytosol. Hydrogen-Peroxide:Hydrogen-Peroxide Oxidoreductase Ec:1.11.1.6, encoded by (g.878.peg.1495 or g.878.peg.1594) or (g.878.peg.1594 or g.878.peg.1495).

Genes: g.878.peg.107, g.878.peg.341, g.878.peg.671, g.878.peg.3490, g.878.peg.1495, g.878.peg.1594

Subsystem: ROS detoxification